Phenylalanine metabolism in Proteobacteria bacterium CAG:495 (metagenomic species pangenome msp_0642)
Subsystem of Gut microbiome atlas model msp_0642, a genome-scale metabolic model of Proteobacteria bacterium CAG:495 (metagenomic species pangenome msp_0642). It holds 5 reactions.
The model file names no subsystems; reactions are grouped by the subsystem or pathway that their identifiers have in BiGG, VMH, KEGG or MetaCyc, so a group may be only a fragment of its pathway.

1. acetaldehyde:NAD+ oxidoreductase (CoA-acetylating) (rxn00171), EC 1.2.1.10
   NAD + CoA + Acetaldehyde => NADH + Acetyl-CoA + H+  (cytosol)

2. L-Phenylalanine:2-oxoglutarate aminotransferase (rxn00493), EC 2.6.1.1, 2.6.1.1, 2.6.1.9, 2.6.1.5, 2.6.1.57, 2.6.1.58, 2.6.1.9
   2-Oxoglutarate + L-Phenylalanine <=> L-Glutamate + Phenylpyruvate  (cytosol)

3. Phenylpyruvate keto-enol-isomerase (rxn01004), EC 5.3.2.1
   enol-Phenylpyruvate => Phenylpyruvate  (cytosol)

4. N-Benzoylglycine amidohydrolase (rxn01037), EC 3.5.1.32
   H2O + Hippurate <=> Glycine + Benzoate  (cytosol)

5. (3S)-3-hydroxyacyl-CoA hydro-lyase (rxn04751), EC 4.2.1.17
   H2O + 5-Carboxy-2-pentenoyl-CoA => (3S)-3-Hydroxyadipyl-CoA  (cytosol)